MapMan bin: Photosynthesis > photophosphorylation > ATP synthase complex > membrane CF0 subcomplex > subunit b_
Species: Medicago truncatula
Database: MapMan bin assignment (PLAZA 5.0)
Identifier: 1.1.9.1.3
Parent bin: Photosynthesis > photophosphorylation > ATP synthase complex > membrane CF0 subcomplex

Genes assigned to this bin (1):
- Medtr3g106820
